Regulon: Cc08_g02440 targets
Species: Coffea canephora
Database: PlantRegMap
Method: promoter scan with the factor's binding motif, no further support

Genes with the motif in their promoter (564):
Cc04_g14450, Cc06_g00790, Cc02_g06980, Cc03_g03640, Cc02_g15230, Cc02_g37660, Cc04_g09030, Cc04_g00040, Cc06_g06960, Cc10_g02730, Cc05_g06480, Cc00_g32130, Cc01_g21810, Cc08_g12760, Cc06_g12530, Cc04_g15180, Cc11_g09950, Cc06_g21670, Cc00_g05970, Cc04_g16750, Cc02_g36640, Cc03_g08560, Cc10_g12670, Cc07_g15920, Cc11_g04570,
Cc02_g19280, Cc02_g39510, Cc02_g14090, Cc02_g39820, Cc06_g12000, Cc07_g18890, Cc04_g09760, Cc00_g05180, Cc07_g14680, Cc11_g03630, Cc00_g06580, Cc07_g04910, Cc05_g07320, Cc00_g24270, Cc07_g12720, Cc04_g11820, Cc01_g05320, Cc07_g12510, Cc07_g02340, Cc00_g26420, Cc10_g10370, Cc07_g10590, Cc08_g16190, Cc06_g17240, Cc06_g04240,
Cc00_g24390, Cc08_g06690, Cc01_g19720, Cc00_g02000, Cc00_g26110, Cc00_g00870, Cc06_g03140, Cc06_g22420, Cc01_g19670, Cc06_g03460, Cc00_g21670, Cc09_g06570, Cc06_g16660, Cc03_g05960, Cc07_g15950, Cc11_g13980, Cc02_g16280, Cc11_g00750, Cc10_g00850, Cc06_g11020, Cc00_g10490, Cc05_g16080, Cc00_g29680, Cc07_g15890, Cc07_g00320,
Cc02_g37520, Cc04_g14160, Cc02_g03090, Cc00_g14820, Cc00_g11340, Cc06_g23740, Cc08_g14680, Cc07_g13840, Cc02_g07920, Cc07_g00010, Cc02_g34180, Cc01_g13140, Cc00_g28390, Cc05_g10280, Cc01_g19310, Cc01_g12110, Cc09_g01730, Cc02_g33960, Cc01_g17910, Cc03_g02160, Cc01_g15210, Cc00_g12990, Cc06_g17780, Cc03_g04450, Cc08_g06970,
Cc03_g16160, Cc11_g09740, Cc01_g20700, Cc11_g10520, Cc07_g00040, Cc00_g14570, Cc06_g09270, Cc03_g01250, Cc03_g15700, Cc03_g02970, Cc02_g03360, Cc06_g13160, Cc00_g18010, Cc00_g28760, Cc06_g02310, Cc11_g04330, Cc01_g21480, Cc02_g14570, Cc08_g16700, Cc02_g36860, Cc10_g10110, Cc06_g15080, Cc06_g11450, Cc00_g04890, Cc03_g11840,
Cc05_g05000, Cc02_g27360, Cc02_g20370, Cc02_g01940, Cc02_g25980, Cc05_g08000, Cc10_g06990, Cc08_g15660, Cc10_g04670, Cc02_g15620, Cc11_g02720, Cc07_g07790, Cc09_g01470, Cc02_g09590, Cc02_g09200, Cc07_g04440, Cc03_g10810, Cc03_g15910, Cc10_g09870, Cc06_g08120, Cc06_g06500, Cc01_g10280, Cc02_g15320, Cc02_g14050, Cc04_g03220,
Cc01_g19120, Cc01_g13490, Cc02_g21890, Cc02_g24420, Cc02_g07670, Cc10_g05920, Cc02_g35850, Cc02_g33870, Cc04_g02610, Cc00_g08390, Cc02_g00600, Cc06_g02580, Cc00_g07770, Cc09_g09570, Cc06_g19180, Cc03_g01010, Cc02_g32090, Cc07_g14610, Cc00_g24950, Cc01_g13420, Cc11_g07430, Cc00_g20850, Cc00_g08000, Cc02_g18060, Cc07_g09960,
Cc10_g13430, Cc02_g27610, Cc10_g11560, Cc02_g22050, Cc08_g15200, Cc03_g16100, Cc09_g02690, Cc02_g21220, Cc05_g10210, Cc00_g10690, Cc02_g11310, Cc11_g09650, Cc02_g02650, Cc01_g17030, Cc04_g16120, Cc11_g11070, Cc08_g00950, Cc05_g07560, Cc07_g00110, Cc11_g01270, Cc02_g10510, Cc02_g36260, Cc10_g06870, Cc10_g15700, Cc10_g01430,
Cc00_g04710, Cc05_g06870, Cc10_g11820, Cc03_g13460, Cc06_g07260, Cc06_g00140, Cc11_g15520, Cc04_g07090, Cc11_g05800, Cc00_g08980, Cc00_g18800, Cc00_g25500, Cc05_g01400, Cc07_g20860, Cc06_g09590, Cc07_g17900, Cc07_g18850, Cc10_g05650, Cc03_g14250, Cc00_g34950, Cc00_g04880, Cc09_g05230, Cc00_g26790, Cc02_g16900, Cc11_g12680,
Cc10_g03880, Cc02_g35000, Cc00_g30470, Cc07_g12550, Cc01_g14440, Cc07_g08480, Cc00_g14440, Cc03_g07440, Cc06_g18860, Cc11_g10800, Cc04_g12850, Cc00_g04690, Cc09_g09930, Cc00_g18090, Cc02_g18010, Cc02_g17020, Cc01_g16560, Cc02_g34760, Cc07_g03460, Cc00_g08310, Cc02_g12410, Cc03_g00640, Cc03_g10780, Cc05_g00980, Cc01_g12550,
Cc02_g20190, Cc01_g08710, Cc01_g10170, Cc11_g13290, Cc03_g14240, Cc02_g10710, Cc06_g18760, Cc02_g03960, Cc07_g11920, Cc01_g14060, Cc02_g32490, Cc08_g03150, Cc04_g07760, Cc04_g00780, Cc02_g14030, Cc01_g19960, Cc07_g19610, Cc01_g02550, Cc08_g05950, Cc02_g32840, Cc02_g22430, Cc02_g17810, Cc04_g06320, Cc01_g19610, Cc07_g00640,
Cc00_g35640, Cc00_g18400, Cc01_g04180, Cc05_g09090, Cc09_g03680, Cc03_g05580, Cc03_g04020, Cc05_g11380, Cc05_g11350, Cc03_g08910, Cc02_g01200, Cc02_g39520, Cc00_g19880, Cc10_g05940, Cc02_g15220, Cc00_g11760, Cc07_g15870, Cc02_g22920, Cc08_g03640, Cc06_g11830, Cc00_g32290, Cc02_g28610, Cc08_g16830, Cc06_g13760, Cc08_g06100,
Cc00_g30880, Cc03_g05730, Cc11_g00180, Cc00_g03470, Cc10_g01650, Cc10_g15610, Cc06_g12680, Cc09_g09840, Cc02_g12140, Cc00_g18260, Cc02_g17420, Cc09_g05120, Cc00_g14270, Cc02_g33530, Cc00_g32050, Cc00_g22860, Cc02_g18650, Cc03_g15840, Cc03_g04080, Cc01_g03850, Cc06_g23880, Cc02_g16920, Cc02_g08630, Cc09_g01940, Cc05_g14870,
Cc10_g09410, Cc06_g20700, Cc00_g35990, Cc05_g13160, Cc06_g16520, Cc03_g04790, Cc07_g08010, Cc08_g07160, Cc02_g11480, Cc02_g08090, Cc08_g13740, Cc00_g26200, Cc04_g01320, Cc02_g04210, Cc04_g09860, Cc11_g16550, Cc01_g07340, Cc10_g09020, Cc02_g01920, Cc09_g04070, Cc11_g14870, Cc01_g18750, Cc02_g03190, Cc11_g13140, Cc02_g28960,
Cc00_g02650, Cc02_g27830, Cc07_g06600, Cc01_g15670, Cc06_g03770, Cc03_g03710, Cc08_g14980, Cc11_g14250, Cc00_g08580, Cc02_g08590, Cc06_g05740, Cc05_g08270, Cc11_g13630, Cc09_g09750, Cc01_g03800, Cc06_g04510, Cc02_g34720, Cc05_g05660, Cc02_g37870, Cc06_g16090, Cc03_g09450, Cc01_g14460, Cc07_g12210, Cc00_g14180, Cc02_g19780,
Cc02_g13910, Cc00_g26380, Cc01_g19510, Cc07_g07160, Cc06_g09540, Cc05_g15100, Cc02_g24010, Cc11_g03780, Cc08_g09740, Cc00_g07980, Cc00_g20320, Cc01_g06170, Cc01_g10460, Cc08_g06040, Cc01_g09340, Cc00_g17840, Cc00_g16000, Cc10_g02640, Cc00_g35030, Cc00_g28090, Cc00_g17680, Cc08_g12560, Cc02_g23520, Cc09_g07020, Cc04_g06470,
Cc02_g15600, Cc02_g17490, Cc02_g23370, Cc02_g12370, Cc00_g03550, Cc00_g17050, Cc02_g12150, Cc03_g10060, Cc06_g17050, Cc01_g03030, Cc00_g21190, Cc01_g10740, Cc02_g11580, Cc03_g08030, Cc03_g14710, Cc00_g07920, Cc00_g07190, Cc11_g06380, Cc07_g15910, Cc02_g16890, Cc08_g05850, Cc00_g01920, Cc07_g14200, Cc00_g27330, Cc02_g01460,
Cc07_g10880, Cc02_g20580, Cc02_g35780, Cc05_g14280, Cc00_g03460, Cc06_g09570, Cc08_g12000, Cc01_g03340, Cc04_g02030, Cc02_g38600, Cc09_g09370, Cc01_g11560, Cc01_g07370, Cc10_g10670, Cc10_g12940, Cc10_g09050, Cc00_g03080, Cc06_g05300, Cc01_g17950, Cc00_g01510, Cc07_g20530, Cc07_g15550, Cc00_g23170, Cc03_g15830, Cc02_g35010,
Cc00_g20730, Cc00_g20140, Cc11_g06700, Cc02_g19720, Cc11_g10110, Cc07_g14840, Cc00_g34360, Cc11_g05950, Cc03_g11960, Cc00_g01000, Cc06_g01420, Cc03_g06360, Cc10_g07270, Cc01_g07210, Cc11_g05210, Cc06_g19410, Cc11_g11300, Cc06_g02080, Cc08_g07460, Cc01_g00230, Cc05_g07770, Cc10_g02200, Cc03_g01300, Cc02_g26450, Cc08_g01640,
Cc05_g05690, Cc10_g01030, Cc02_g33480, Cc07_g09400, Cc11_g02640, Cc09_g09850, Cc07_g06890, Cc02_g24090, Cc09_g00300, Cc02_g00350, Cc03_g00410, Cc02_g37200, Cc10_g11110, Cc01_g10790, Cc02_g26120, Cc10_g14500, Cc02_g21400, Cc02_g18240, Cc04_g15370, Cc00_g27530, Cc10_g03230, Cc04_g02140, Cc07_g09180, Cc08_g15210, Cc07_g12350,
Cc07_g08570, Cc10_g05690, Cc07_g01350, Cc04_g05100, Cc11_g00810, Cc04_g13530, Cc02_g19810, Cc00_g02980, Cc00_g30680, Cc00_g03890, Cc11_g15070, Cc01_g16140, Cc10_g09860, Cc10_g04900, Cc04_g16870, Cc05_g00620, Cc03_g02150, Cc01_g20050, Cc02_g24660, Cc07_g10600, Cc07_g00400, Cc08_g15610, Cc06_g04470, Cc10_g10040, Cc02_g06270,
Cc02_g23700, Cc11_g17330, Cc09_g01590, Cc04_g07870, Cc01_g12420, Cc02_g11150, Cc02_g03880, Cc02_g13670, Cc11_g15180, Cc00_g02460, Cc00_g29820, Cc08_g08270, Cc11_g03270, Cc06_g08730, Cc04_g05570, Cc02_g30600, Cc01_g05090, Cc00_g20780, Cc08_g12620, Cc00_g32530, Cc10_g11370, Cc08_g00270, Cc05_g06210, Cc00_g35080, Cc07_g12120,
Cc01_g08550, Cc11_g09290, Cc00_g32340, Cc04_g08180, Cc02_g19350, Cc08_g02450, Cc06_g04080, Cc05_g00530, Cc06_g08360, Cc08_g15700, Cc05_g08820, Cc02_g32720, Cc06_g23600, Cc02_g03710
